Organism: Miscanthus sinensis
Source: MapMan bin assignment (PLAZA 5.0)

Genes assigned to this bin (3):
- Misin01G220700
- Misin03G073900
- Misin16G189500

MapMan bin: Protein biosynthesis > organelle machinery > plastidial ribosome > large ribosomal subunit proteome > component psRPL28
Identifier: 17.7.2.1.24
Parent bin: Protein biosynthesis > organelle machinery > plastidial ribosome > large ribosomal subunit proteome
